EMBL GEMs Erythrobacter flavus VG1: Inorganic Ion Transport and Metabolism
Organism: Erythrobacter flavus VG1
33 reactions and 15 genes.
The model file names no subsystems; reactions are grouped by the subsystem or pathway that their identifiers have in BiGG, VMH, KEGG or MetaCyc, so a group may be only a fragment of its pathway.

1. Arsenate reductase (ASR), EC 1.20.4.1
   Arsenate + 2 Reduced glutathione → Arsenite + Oxidized glutathione + H2O  (cytosol)

2. Calcium / sodium antiporter (1:1) (CAt6pp)
   Calcium [cytosol] + Sodium [periplasm] ⇌ Sodium [cytosol] + Calcium [periplasm]
   Genes: WP_067468531.1 or WP_094063195.1

3. Chloride transport out via proton antiport (2:1) (periplasm) (CLt3_2pp)
   H+ [cytosol] + 2 Chloride [periplasm] → 2 Chloride [cytosol] + H+ [periplasm]

4. Cobalt (Co+2) ABC transporter (periplasm) (COBALT2abcpp)
   ATP [cytosol] + Co2+ [cytosol] + H2O [cytosol] → ADP [cytosol] + H+ [cytosol] + Phosphate [cytosol] + Co2+ [periplasm]
   Genes: WP_010412670.1

5. Cobalt (Co+2) transport out via proton antiport (periplasm) (COBALT2t3pp)
   Co2+ [cytosol] + H+ [periplasm] → H+ [cytosol] + Co2+ [periplasm]
   Genes: WP_067465113.1 or WP_094063604.1

6. Cuprous Oxidase (Cu+1) (CU1Opp), EC 1.16.3
   4 Cu+ + 4 H+ + O2 → 4 Cu2+ + 2 H2O  (periplasm)
   Genes: WP_010412790.1 or WP_049762430.1 or WP_094062396.1

7. Copper (Cu+2) ABC transporter (periplasm) (CU2abcpp), EC 3.6.3.4
   ATP [cytosol] + Cu2+ [cytosol] + H2O [cytosol] → ADP [cytosol] + H+ [cytosol] + Phosphate [cytosol] + Cu2+ [periplasm]
   Genes: WP_010412670.1

8. Fe-enterobactin transport via ABC system (periplasm) (FEENTERabcpp), EC 3.6.3.34
   ATP [cytosol] + H2O [cytosol] + Fe-enterobactin [periplasm] → ADP [cytosol] + Fe-enterobactin [cytosol] + H+ [cytosol] + Phosphate [cytosol]

9. Fe-enterobactin reduction (Fe(III)-unloading) (FEENTERR2)
   2 Fe-enterobactin + Reduced FMN → 2 Enterochelin + 2 Fe2+ + FMN + 2 H+  (cytosol)

10. Iron (Fe+2) transport out via proton antiport (periplasm) (FE2t3pp)
   Fe2+ [cytosol] + H+ [periplasm] → H+ [cytosol] + Fe2+ [periplasm]
   Genes: WP_067465113.1

11. Iron (II) transport via ABC system (periplasm) (FE2abcpp)
   ATP [cytosol] + H2O [cytosol] + Fe2+ [periplasm] → ADP [cytosol] + Fe2+ [cytosol] + H+ [cytosol] + Phosphate [cytosol]
   Genes: obgE

12. Ferroxidase (FEROpp), EC 1.16.3.1
   4 Fe2+ + 4 H+ + O2 → 4 Fe3+ + 2 H2O  (periplasm)
   Genes: WP_010412790.1 or WP_049762430.1 or WP_094062396.1

13. Enterochelin transport (secretion periplasm) (FEENTERtex)
   Enterochelin [periplasm] + H+ [periplasm] → H+ [cytosol] + Enterochelin [extracellular space]
   Genes: WP_094062280.1

14. Mercury (Hg+2) ABC transporter (periplasm) (HG2abcpp)
   ATP [cytosol] + H2O [cytosol] + Hg2+ [cytosol] → ADP [cytosol] + H+ [cytosol] + Phosphate [cytosol] + Hg2+ [periplasm]
   Genes: WP_010412670.1

15. Mercury (Hg+2) transport out via proton antiport (periplasm) (HG2t3pp)
   Hg2+ [cytosol] + H+ [periplasm] → H+ [cytosol] + Hg2+ [periplasm]
   Genes: WP_067465113.1

16. Magnesium (Mg+2) ABC transporter (ubtake, periplasm) (MG2uabcpp), EC 3.6.3.2
   ATP [cytosol] + H2O [cytosol] + Magnesium [periplasm] → ADP [cytosol] + H+ [cytosol] + Magnesium [cytosol] + Phosphate [cytosol]
   Genes: WP_094062828.1

17. Manganese (Mn+2) transport out via proton antiport (periplasm) (MN2t3pp)
   Mn2+ [cytosol] + H+ [periplasm] → H+ [cytosol] + Mn2+ [periplasm]
   Genes: WP_067465113.1 or WP_094063604.1

18. Sodium proton antiporter (H:NA is 2) (periplasm) (NAt3_2pp)
   Sodium [cytosol] + 2 H+ [periplasm] → 2 H+ [cytosol] + Sodium [periplasm]
   Genes: WP_094063194.1

19. Sodium transport out via proton antiport (cytoplasm to periplasm) (NAt3pp)
   Sodium [cytosol] + H+ [periplasm] → H+ [cytosol] + Sodium [periplasm]
   Genes: ACYX4I_RS08080

20. Ammonia reversible transport (periplasm) (NH4tpp)
   Ammonium [periplasm] ⇌ Ammonium [cytosol]
   Genes: none (spontaneous)

21. O2 transport via diffusion (periplasm) (O2tpp)
   O2 [periplasm] ⇌ O2 [cytosol]
   Genes: none (spontaneous)

22. Sulfate transport in via proton symport (periplasm to cytoplasm) (SO4t2pp)
   H+ [periplasm] + Sulfate [periplasm] → H+ [cytosol] + Sulfate [cytosol]

23. Cadmium (Cd+2) ABC transporter (periplasm) (CD2abcpp), EC 3.6.3.46
   ATP [cytosol] + Cadmium [cytosol] + H2O [cytosol] → ADP [cytosol] + H+ [cytosol] + Phosphate [cytosol] + Cadmium [periplasm]
   Genes: WP_010412670.1

24. Cadmium (+2) transport in via permease (no H+) (CD2tpp)
   Cadmium [periplasm] → Cadmium [cytosol]

25. Cadmium (Cd+2) transport out via proton antiport (periplasm) (CD2t3pp)
   Cadmium [cytosol] + H+ [periplasm] → H+ [cytosol] + Cadmium [periplasm]
   Genes: WP_067465113.1 or WP_094063604.1

26. Potassium transport in via proton symport (periplasm) (Kt2pp)
   H+ [periplasm] + Potassium [periplasm] → H+ [cytosol] + Potassium [cytosol]
   Genes: WP_094063329.1

27. Potassium transport out via proton antiport (periplasm) (Kt3pp)
   Potassium [cytosol] + H+ [periplasm] → H+ [cytosol] + Potassium [periplasm]
   Genes: WP_094063079.1

28. Nickle (Ni+2) ABC transporter (periplasm) (NI2abcpp), EC 3.6.3.24
   ATP [cytosol] + H2O [cytosol] + Nickel [cytosol] → ADP [cytosol] + H+ [cytosol] + Phosphate [cytosol] + Nickel [periplasm]
   Genes: WP_010412670.1

29. Nickel (+2) transport in via permease (no H+) (NI2tpp)
   Nickel [periplasm] → Nickel [cytosol]

30. Nickle (Ni+2) transport out via proton antiport (periplasm) (NI2t3pp)
   Nickel [cytosol] + H+ [periplasm] → H+ [cytosol] + Nickel [periplasm]
   Genes: WP_067465113.1 or WP_094063604.1

31. Zinc (Zn+2) ABC transporter, efflux (periplasm) (ZN2abcpp), EC 3.6.3.5
   ATP [cytosol] + H2O [cytosol] + Zinc [cytosol] → ADP [cytosol] + H+ [cytosol] + Phosphate [cytosol] + Zinc [periplasm]
   Genes: WP_010412670.1

32. Zinc transport in via permease (no H+) (ZN2tpp)
   Zinc [periplasm] → Zinc [cytosol]

33. Zinc (Zn+2) transport out via proton antiport (periplasm) (ZN2t3pp)
   Zinc [cytosol] + H+ [periplasm] → H+ [cytosol] + Zinc [periplasm]
   Genes: WP_067465113.1 or WP_094063604.1

Genes: WP_067468531.1, WP_094063195.1, WP_010412670.1, WP_067465113.1, WP_094063604.1, WP_010412790.1, WP_049762430.1, WP_094062396.1, obgE, WP_094062280.1, WP_094063329.1, WP_094063079.1, WP_094062828.1, WP_094063194.1, ACYX4I_RS08080